Organism: Rattus norvegicus (translated from human by orthology)

Regulation collected from pathway and interaction resources:
- Fst (Follistatin) inhibits [this gene product] [CellChatDB-cofactors, HPRD, Wang; PMID 12242034]
- Signalling regulators without a cited paper, each inhibits [this gene product]: Smad2 [Wang]
- A6HMN7 induces transcription of [this gene product] [SIGNOR; PMID 23434502]
- Atf4 (Cyclic AMP-dependent transcription factor ATF-4) induces transcription of [this gene product] [ExTRI, HOCOMOCO, JASPAR, NTNU.Curated, ReMap, DoRothEA confidence C; PMID 22935518]

Target: Inhbe
Identifier: A0A0G2JSJ0